MapMan bin: Cell wall organisation > cellulose > cellulose synthase complex (CSC)
Species: Actinidia chinensis
Database: MapMan bin assignment (PLAZA 5.0)
Identifier: 21.1.1
Parent bin: Cell wall organisation > cellulose
Child terms with annotated genes: Cell wall organisation > cellulose > cellulose synthase complex (CSC) > CSC components (15); Cell wall organisation > cellulose > cellulose synthase complex (CSC) > CSC assembly (4); Cell wall organisation > cellulose > cellulose synthase complex (CSC) > CSC trafficking (4); Cell wall organisation > cellulose > cellulose synthase complex (CSC) > microtubule-dependent CSC insertion (13); Cell wall organisation > cellulose > cellulose synthase complex (CSC) > secondary cell wall CSC (3)

Cell wall organisation > cellulose > cellulose synthase complex (CSC) > CSC components (15):
- Actinidia01140
- Actinidia01650
- Actinidia04756
- Actinidia09523
- Actinidia11713
- Actinidia15680
- Actinidia17103
- Actinidia17781
- Actinidia20664
- Actinidia21548
- Actinidia22357
- Actinidia29539
- Actinidia31066
- Actinidia38311
- Actinidia39518

Cell wall organisation > cellulose > cellulose synthase complex (CSC) > CSC assembly (4):
Actinidia02535, Actinidia09330, Actinidia19412, Actinidia39226

Cell wall organisation > cellulose > cellulose synthase complex (CSC) > CSC trafficking (4):
Actinidia06224, Actinidia07543, Actinidia21880, Actinidia38804

Cell wall organisation > cellulose > cellulose synthase complex (CSC) > microtubule-dependent CSC insertion (13):
- Actinidia03457
- Actinidia03458
- Actinidia12047
- Actinidia14162
- Actinidia19315
- Actinidia22652
- Actinidia22736
- Actinidia27301
- Actinidia33063
- Actinidia35742
- Actinidia36485
- Actinidia36608
- Actinidia36609

Cell wall organisation > cellulose > cellulose synthase complex (CSC) > secondary cell wall CSC (3):
- Actinidia06640
- Actinidia15159
- Actinidia29602
